EMBL GEMs Gracilibacillus kekensis CGMCC 1 10681: Reactions with no subsystem
Organism: Gracilibacillus kekensis CGMCC 1 10681
16 reactions and 14 genes.

1. Alcohol dehydrogenase (propanol), EC 1.1.1.202
   NAD+ + 1-Propanol <=> H+ + NADH + Propanal  (cytosol)
   Genes: WP_073202568.1

2. NAD(P)H-flavin oxidoreductase, EC 1.5.1.39
   Reduced FMN + NADP+ => FMN + H+ + NADPH  (cytosol)
   Genes: WP_073203301.1

3. Glutathione peroxidase
   Oxidized glutathione + 2 H2O <=> 2 Reduced glutathione + Hydrogen peroxide  (extracellular space)
   Genes: WP_073202929.1

4. IMP cyclohydrolase, EC 3.5.4.10
   5-Formamido-1-(5-phospho-D-ribosyl)imidazole-4-carboxamide => H2O + IMP  (cytosol)
   Genes: WP_073202591.1

5. Acetohydroxy acid isomeroreductase, EC 1.1.1.86
   (S)-2-Acetolactate + H+ + NADPH => (R)-2,3-Dihydroxy-3-methylbutanoate + NADP+  (cytosol)
   Genes: WP_058306943.1

6. Methylmalonate semialdehyde dehydrogenase
   CoA + NAD+ + 2R 2 Methyl 3 oxopropanoate => CO2 + NADH + Propanoyl-CoA  (cytosol)
   Genes: WP_073199156.1

7. Nicotinate phosphoribosyltransferase
   Nicotinate D-ribonucleotide + Diphosphate <=> H+ + Nicotinate + 5-Phospho-alpha-D-ribose 1-diphosphate  (cytosol)
   Genes: WP_073202832.1

8. Phosphoglycerate kinase
   3-Phospho-D-glyceroyl phosphate + ADP <=> 3-Phospho-D-glycerate + ATP  (cytosol)
   Genes: WP_073201008.1

9. Phosphoglycerate mutase, EC 5.4.2.12
   3-Phospho-D-glycerate <=> D-Glycerate 2-phosphate  (cytosol)
   Genes: WP_073201004.1 or WP_073202216.1

10. SCYSSL
   2 Reduced glutathione + S-Sulfo-L-cysteine <=> L-Cysteine + Oxidized glutathione + H+ + Sulfite  (cytosol)

11. O succinylhomoserine lyase  L cysteine
   L-Cysteine + O-Succinyl-L-homoserine => H+ + Succinate + L Cystathionine  (cytosol)
   Genes: WP_073203276.1

12. Cystathionine g lyase
   H2O + L Cystathionine => 2-Oxobutanoate + L-Cysteine + Ammonium  (cytosol)
   Genes: WP_073198974.1

13. Biomass reaction
   0.000215957 10-Formyltetrahydrofolate + 0.497466 L-Alanine + 0.000215957 S-Adenosyl-L-methionine + 0.286451 L-Arginine + 0.233442 L-Asparagine + 0.233442 L-Aspartate + 52.4155 ATP + 0.00504062 Calcium + 0.00504062 Chloride + 0.000557809 CoA + 9.68419e-05 Co2+ + 0.129292 CTP + 0.000686609 Cu2+ + 0.0886878 L-Cysteine + 0.0253397 DATP + 0.0261638 DCTP + 0.0261638 DGTP + 0.0253397 DTTP + 0.000215957 FAD + 0.00650293 Fe2+ + 0.00756142 Fe3+ + 0.254849 L-Glutamine + 0.254849 L-Glutamate + 0.59329 Glycine + 0.208303 GTP + 47.0666 H2O + 0.0917461 L-Histidine + 0.281354 L-Isoleucine + 0.189029 Potassium + 0.436303 L-Leucine + 0.332324 L-Lysine + 0.148832 L-Methionine + 0.00840103 Magnesium + 0.000215957 5,10-Methylenetetrahydrofolate + 0.000669178 Mn2+ + 9.68419e-05 Menaquinol 8 + 0.00177318 NAD+ + 0.000432883 NADP+ + 0.179414 L-Phenylalanine + 0.214074 L-Proline + 0.000215957 Pyridoxal 5'-phosphate + 0.000215957 Riboflavin + 0.208977 L-Serine + 0.004201 Sulfate + 0.000215957 5,6,7,8-Tetrahydrofolate + 0.000215957 Thiamine diphosphate + 0.245675 L-Threonine + 0.0550478 L-Tryptophan + 0.133541 L-Tyrosine + 0.0968419 Undecaprenyl-diphospho-N-acetylmuramoyl-(N-acetylglucosamine)-L-ala-D-glu-meso-2,6-diaminopimeloyl-D-ala-D-ala + 0.139553 UTP + 0.409798 L-Valine + 0.000330231 Zinc => 52.2462 ADP + 52.2462 H+ + 52.242 Phosphate + 0.749462 Diphosphate  (cytosol)

14. Cystathionine b lyase
   H2O + L Cystathionine => L-Homocysteine + Ammonium + Pyruvate  (cytosol)
   Genes: WP_073203222.1

15. Cystathionine b synthase
   L-Homocysteine + L-Serine => H2O + L Cystathionine  (cytosol)
   Genes: WP_073198975.1

16. Pyruvate synthase
   CoA + Pyruvate + Ferredoxin (oxidized form 4:2) <=> Acetyl-CoA + CO2 + H+ + Ferredoxin (reduced form 4:2)  (cytosol)